Organism: Musa acuminata
Source: MapMan bin assignment (PLAZA 5.0)

Genes assigned to this bin (1):
- Ma01_g19360

MapMan bin: RNA processing > mRNA silencing > miRNA pathway > miRNA nuclear export factor (HASTY)
Identifier: 16.9.2.5
Parent bin: RNA processing > mRNA silencing > miRNA pathway
